Coenzyme metabolism > chlorophyll metabolism > chlorophyll biosynthesis > Mg-protoporphyrin IX O-methyltransferase (CHLM)
Avicennia marina, MapMan bin assignment (PLAZA 5.0)

Identifier: 7.13.1.2
Parent bin: Coenzyme metabolism > chlorophyll metabolism > chlorophyll biosynthesis

Genes assigned to this bin (1):
- MSTRG.4642
